Peptidyl-diphthamide biosynthesis in Haemonchus contortus

Class: Protein modification. Proteins placed by automatic annotation (unreviewed entries).

Member: diphthine--ammonia ligase (EC 6.3.1.14). Genes: A0A7I5E510
  diphthine-[translation elongation factor 2] + NH4(+) + ATP = diphthamide-[translation elongation factor 2] + AMP + diphosphate + H(+) [RHEA:19753]
Member: 2-(3-amino-3-carboxypropyl)histidine synthase (EC 2.5.1.108). Genes: A0A7I4Y9C1
  L-histidyl-[translation elongation factor 2] + S-adenosyl-L-methionine = 2-[(3S)-amino-3-carboxypropyl]-L-histidyl-[translation elongation factor 2] + S-methyl-5'-thioadenosine + H(+) [RHEA:36783]
Member: diphthine methyl ester synthase (EC 2.1.1.314). Genes: A0A7I4Y7V9
  2-[(3S)-amino-3-carboxypropyl]-L-histidyl-[translation elongation factor 2] + 4 S-adenosyl-L-methionine = diphthine methyl ester-[translation elongation factor 2] + 4 S-adenosyl-L-homocysteine + 3 H(+) [RHEA:42652]
Other members. Genes: A0A7I4XZQ2
